Reactions with no subsystem in Aeromonas bestiarum (part 2 of 3)
Subsystem of Aeromonas_bestiarum_S14_bc14_testmultiplegenomes (TheMEMOLab/SalmonMicrobialGenomeAtlas_SMGA), a genome-scale metabolic model of Aeromonas bestiarum. It holds 312 reactions and 253 genes.

114. gamma glutamyltranspeptidase family protein (R_rxn02792), EC 2.3.2.2
   H+ + L-Glutamate + L-3-Cyanoalanine => H2O + CO2 + Gamma-Glutamyl-3-aminopropiononitrile  (cytosol)
   Genes: Aeromonas_bestiarum_S14_bc14__testmultiplegenomes.RAST.CDS.3780

115. methionyl aminopeptidase (R_rxn12640)
   H2O + alaglu <=> L-Glutamate + L-Alanine  (cytosol)
   Genes: Aeromonas_bestiarum_S14_bc14__testmultiplegenomes.RAST.CDS.1756 or Aeromonas_bestiarum_S14_bc14__testmultiplegenomes.RAST.CDS.2350 or Aeromonas_bestiarum_S14_bc14__testmultiplegenomes.RAST.CDS.2884 or Aeromonas_bestiarum_S14_bc14__testmultiplegenomes.RAST.CDS.4447 or Aeromonas_bestiarum_S14_bc14__testmultiplegenomes.RAST.CDS.2350 or (Aeromonas_bestiarum_S14_bc14__testmultiplegenomes.RAST.CDS.2438 or Aeromonas_bestiarum_S14_bc14__testmultiplegenomes.RAST.CDS.2437)

116. RXN0 6975c (R_rxn12633), EC 3.4.13.18
   H2O + alaasp <=> L-Alanine + L-Aspartate  (cytosol)
   Genes: Aeromonas_bestiarum_S14_bc14__testmultiplegenomes.RAST.CDS.1756 or Aeromonas_bestiarum_S14_bc14__testmultiplegenomes.RAST.CDS.2350 or Aeromonas_bestiarum_S14_bc14__testmultiplegenomes.RAST.CDS.2884 or Aeromonas_bestiarum_S14_bc14__testmultiplegenomes.RAST.CDS.4447 or Aeromonas_bestiarum_S14_bc14__testmultiplegenomes.RAST.CDS.2350 or (Aeromonas_bestiarum_S14_bc14__testmultiplegenomes.RAST.CDS.2438 or Aeromonas_bestiarum_S14_bc14__testmultiplegenomes.RAST.CDS.2437)

117. methionyl aminopeptidase (R_rxn12636)
   H2O + H+ + metala <=> L-Methionine + L-Alanine  (cytosol)
   Genes: Aeromonas_bestiarum_S14_bc14__testmultiplegenomes.RAST.CDS.1756 or Aeromonas_bestiarum_S14_bc14__testmultiplegenomes.RAST.CDS.2350 or Aeromonas_bestiarum_S14_bc14__testmultiplegenomes.RAST.CDS.2884 or Aeromonas_bestiarum_S14_bc14__testmultiplegenomes.RAST.CDS.4447 or Aeromonas_bestiarum_S14_bc14__testmultiplegenomes.RAST.CDS.2350 or (Aeromonas_bestiarum_S14_bc14__testmultiplegenomes.RAST.CDS.2437 or Aeromonas_bestiarum_S14_bc14__testmultiplegenomes.RAST.CDS.2438)

118. RXN0 6976c (R_rxn12639), EC 3.4.13.18
   H2O + alagln <=> L-Glutamine + L-Alanine  (cytosol)
   Genes: Aeromonas_bestiarum_S14_bc14__testmultiplegenomes.RAST.CDS.1756 or Aeromonas_bestiarum_S14_bc14__testmultiplegenomes.RAST.CDS.2350 or Aeromonas_bestiarum_S14_bc14__testmultiplegenomes.RAST.CDS.2884 or Aeromonas_bestiarum_S14_bc14__testmultiplegenomes.RAST.CDS.4447 or Aeromonas_bestiarum_S14_bc14__testmultiplegenomes.RAST.CDS.2350 or (Aeromonas_bestiarum_S14_bc14__testmultiplegenomes.RAST.CDS.2437 or Aeromonas_bestiarum_S14_bc14__testmultiplegenomes.RAST.CDS.2438)

119. RXN0 6977c (R_rxn12641), EC 3.4.13.18
   H2O + L-alanylglycine <=> L-Alanine + Glycine  (cytosol)
   Genes: Aeromonas_bestiarum_S14_bc14__testmultiplegenomes.RAST.CDS.1756 or Aeromonas_bestiarum_S14_bc14__testmultiplegenomes.RAST.CDS.2350 or Aeromonas_bestiarum_S14_bc14__testmultiplegenomes.RAST.CDS.2884 or Aeromonas_bestiarum_S14_bc14__testmultiplegenomes.RAST.CDS.4447 or Aeromonas_bestiarum_S14_bc14__testmultiplegenomes.RAST.CDS.2350 or (Aeromonas_bestiarum_S14_bc14__testmultiplegenomes.RAST.CDS.2437 or Aeromonas_bestiarum_S14_bc14__testmultiplegenomes.RAST.CDS.2438)

120. RXN0 6978c (R_rxn12642), EC 3.4.13.18
   H2O + L alaninylhistidine <=> L-Alanine + L-Histidine  (cytosol)
   Genes: Aeromonas_bestiarum_S14_bc14__testmultiplegenomes.RAST.CDS.1756 or Aeromonas_bestiarum_S14_bc14__testmultiplegenomes.RAST.CDS.2350 or Aeromonas_bestiarum_S14_bc14__testmultiplegenomes.RAST.CDS.2884 or Aeromonas_bestiarum_S14_bc14__testmultiplegenomes.RAST.CDS.4447 or Aeromonas_bestiarum_S14_bc14__testmultiplegenomes.RAST.CDS.2350 or (Aeromonas_bestiarum_S14_bc14__testmultiplegenomes.RAST.CDS.2437 or Aeromonas_bestiarum_S14_bc14__testmultiplegenomes.RAST.CDS.2438)

121. methionyl aminopeptidase (R_rxn12644)
   H2O + L alaninylthreonine <=> L-Alanine + L-Threonine  (cytosol)
   Genes: Aeromonas_bestiarum_S14_bc14__testmultiplegenomes.RAST.CDS.1756 or Aeromonas_bestiarum_S14_bc14__testmultiplegenomes.RAST.CDS.2350 or Aeromonas_bestiarum_S14_bc14__testmultiplegenomes.RAST.CDS.2884 or Aeromonas_bestiarum_S14_bc14__testmultiplegenomes.RAST.CDS.4447 or Aeromonas_bestiarum_S14_bc14__testmultiplegenomes.RAST.CDS.2350 or (Aeromonas_bestiarum_S14_bc14__testmultiplegenomes.RAST.CDS.2437 or Aeromonas_bestiarum_S14_bc14__testmultiplegenomes.RAST.CDS.2438)

122. RXN0 6974c (R_rxn12635), EC 3.4.13.18
   H2O + L Glycinylmethionine <=> L-Methionine + Glycine  (cytosol)
   Genes: Aeromonas_bestiarum_S14_bc14__testmultiplegenomes.RAST.CDS.1756 or Aeromonas_bestiarum_S14_bc14__testmultiplegenomes.RAST.CDS.2350 or Aeromonas_bestiarum_S14_bc14__testmultiplegenomes.RAST.CDS.2884 or Aeromonas_bestiarum_S14_bc14__testmultiplegenomes.RAST.CDS.4447 or Aeromonas_bestiarum_S14_bc14__testmultiplegenomes.RAST.CDS.2350 or (Aeromonas_bestiarum_S14_bc14__testmultiplegenomes.RAST.CDS.2437 or Aeromonas_bestiarum_S14_bc14__testmultiplegenomes.RAST.CDS.2438)

123. RXN0 6987c (R_rxn12637), EC 3.4.13.18
   H2O + glyasp <=> L-Aspartate + Glycine  (cytosol)
   Genes: Aeromonas_bestiarum_S14_bc14__testmultiplegenomes.RAST.CDS.1756 or Aeromonas_bestiarum_S14_bc14__testmultiplegenomes.RAST.CDS.2350 or Aeromonas_bestiarum_S14_bc14__testmultiplegenomes.RAST.CDS.2884 or Aeromonas_bestiarum_S14_bc14__testmultiplegenomes.RAST.CDS.4447 or Aeromonas_bestiarum_S14_bc14__testmultiplegenomes.RAST.CDS.2350 or (Aeromonas_bestiarum_S14_bc14__testmultiplegenomes.RAST.CDS.2438 or Aeromonas_bestiarum_S14_bc14__testmultiplegenomes.RAST.CDS.2437)

124. methionyl aminopeptidase (R_rxn12645)
   H2O + glyasn <=> Glycine + L-Asparagine  (cytosol)
   Genes: Aeromonas_bestiarum_S14_bc14__testmultiplegenomes.RAST.CDS.1756 or Aeromonas_bestiarum_S14_bc14__testmultiplegenomes.RAST.CDS.2350 or Aeromonas_bestiarum_S14_bc14__testmultiplegenomes.RAST.CDS.2884 or Aeromonas_bestiarum_S14_bc14__testmultiplegenomes.RAST.CDS.4447 or Aeromonas_bestiarum_S14_bc14__testmultiplegenomes.RAST.CDS.2350 or (Aeromonas_bestiarum_S14_bc14__testmultiplegenomes.RAST.CDS.2438 or Aeromonas_bestiarum_S14_bc14__testmultiplegenomes.RAST.CDS.2437)

125. RXN0 6983c (R_rxn12646), EC 3.4.13.18
   H2O + L glycinylglutamine <=> L-Glutamine + Glycine  (cytosol)
   Genes: Aeromonas_bestiarum_S14_bc14__testmultiplegenomes.RAST.CDS.1756 or Aeromonas_bestiarum_S14_bc14__testmultiplegenomes.RAST.CDS.2350 or Aeromonas_bestiarum_S14_bc14__testmultiplegenomes.RAST.CDS.2884 or Aeromonas_bestiarum_S14_bc14__testmultiplegenomes.RAST.CDS.4447 or Aeromonas_bestiarum_S14_bc14__testmultiplegenomes.RAST.CDS.2350 or (Aeromonas_bestiarum_S14_bc14__testmultiplegenomes.RAST.CDS.2438 or Aeromonas_bestiarum_S14_bc14__testmultiplegenomes.RAST.CDS.2437)

126. Gly Leu aminopeptidase (R_rxn12845), EC 3.4.11.2
   H2O + Glycylleucine <=> Glycine + L-Leucine  (cytosol)
   Genes: Aeromonas_bestiarum_S14_bc14__testmultiplegenomes.RAST.CDS.1756 or Aeromonas_bestiarum_S14_bc14__testmultiplegenomes.RAST.CDS.2350 or Aeromonas_bestiarum_S14_bc14__testmultiplegenomes.RAST.CDS.2884 or Aeromonas_bestiarum_S14_bc14__testmultiplegenomes.RAST.CDS.4447 or Aeromonas_bestiarum_S14_bc14__testmultiplegenomes.RAST.CDS.2350 or (Aeromonas_bestiarum_S14_bc14__testmultiplegenomes.RAST.CDS.2438 or Aeromonas_bestiarum_S14_bc14__testmultiplegenomes.RAST.CDS.2437)

127. Gly Phe aminopeptidase (R_rxn12846), EC 3.4.11.2
   H2O + Glycylphenylalanine <=> Glycine + L-Phenylalanine  (cytosol)
   Genes: Aeromonas_bestiarum_S14_bc14__testmultiplegenomes.RAST.CDS.1756 or Aeromonas_bestiarum_S14_bc14__testmultiplegenomes.RAST.CDS.2350 or Aeromonas_bestiarum_S14_bc14__testmultiplegenomes.RAST.CDS.2884 or Aeromonas_bestiarum_S14_bc14__testmultiplegenomes.RAST.CDS.4447 or Aeromonas_bestiarum_S14_bc14__testmultiplegenomes.RAST.CDS.2350 or (Aeromonas_bestiarum_S14_bc14__testmultiplegenomes.RAST.CDS.2437 or Aeromonas_bestiarum_S14_bc14__testmultiplegenomes.RAST.CDS.2438)

128. Gly Try aminopeptidase (R_rxn12847), EC 3.4.11.2
   H2O + glytyr <=> Glycine + L-Tyrosine  (cytosol)
   Genes: Aeromonas_bestiarum_S14_bc14__testmultiplegenomes.RAST.CDS.1756 or Aeromonas_bestiarum_S14_bc14__testmultiplegenomes.RAST.CDS.2350 or Aeromonas_bestiarum_S14_bc14__testmultiplegenomes.RAST.CDS.2884 or Aeromonas_bestiarum_S14_bc14__testmultiplegenomes.RAST.CDS.4447 or Aeromonas_bestiarum_S14_bc14__testmultiplegenomes.RAST.CDS.2350 or (Aeromonas_bestiarum_S14_bc14__testmultiplegenomes.RAST.CDS.2438 or Aeromonas_bestiarum_S14_bc14__testmultiplegenomes.RAST.CDS.2437)

129. L phenylalanine tetrahydrobiopterin oxygen oxidoreductase4 hydroxylating (R_rxn04989), EC 1.14.16.1
   O2 + L-Phenylalanine + Tetrahydrobiopterin => L-Tyrosine + Tetrahydrobiopterin-4a-carbinolamine  (cytosol)
   Genes: Aeromonas_bestiarum_S14_bc14__testmultiplegenomes.RAST.CDS.3143

130. 4a hydroxytetrahydrobiopterin hydro lyase (R_rxn03236), EC 4.2.1.96
   Tetrahydrobiopterin-4a-carbinolamine <=> H2O + 6,7-Dihydrobiopterin  (cytosol)
   Genes: Aeromonas_bestiarum_S14_bc14__testmultiplegenomes.RAST.CDS.3142 or Aeromonas_bestiarum_S14_bc14__testmultiplegenomes.RAST.CDS.3141

131. L methionine thioredoxin disulfide S oxidoreductase L methionine R S oxide forming (R_rxn07439), EC 1.8.4.14
   H2O + L-Methionine + Oxidized thioredoxin <=> Reduced thioredoxin + L-methionine-R-sulfoxide  (cytosol)
   Genes: Aeromonas_bestiarum_S14_bc14__testmultiplegenomes.RAST.CDS.2887

132. AMP sulfite thioredoxin disulfide oxidoreductaseadenosine 5 phosphosulfate forming (R_rxn05256), EC 1.8.4.10
   Adenosine 5'-phosphosulfate + Reduced thioredoxin => H+ + AMP + Sulfite + Oxidized thioredoxin  (cytosol)
   Genes: Aeromonas_bestiarum_S14_bc14__testmultiplegenomes.RAST.CDS.4099

133. peptide methionine thioredoxin disulfide S oxidoreductase (R_rxn07438), EC 1.8.4.12
   H2O + Oxidized thioredoxin + peptmet_L <=> Reduced thioredoxin + peptmetox_L  (cytosol)
   Genes: Aeromonas_bestiarum_S14_bc14__testmultiplegenomes.RAST.CDS.4368

134. O3 acetyl L serine thiosulfate 2 amino 2 carboxyethyltransferase reducing L cysteine forming (R_rxn05733), EC 2.5.1.47, 2.5.1.49
   O-Acetyl-L-serine + Thiosulfate + Reduced thioredoxin => H+ + Acetate + Sulfite + L-Cysteine + Oxidized thioredoxin  (cytosol)
   Genes: Aeromonas_bestiarum_S14_bc14__testmultiplegenomes.RAST.CDS.3768

135. hydrogen peroxide reductase thioredoxin (R_rxn09296), EC 1.11.1.-
   Hydrogen peroxide + Reduced thioredoxin => 2 H2O + Oxidized thioredoxin  (cytosol)
   Genes: Aeromonas_bestiarum_S14_bc14__testmultiplegenomes.RAST.CDS.1430

136. fumarate reductase (R_rxn08528), EC 1.3.99.1
   Fumarate + 2-Demethylmenaquinol 8 <=> Succinate + 2-Demethylmenaquinone 8  (cytosol)
   Genes: Aeromonas_bestiarum_S14_bc14__testmultiplegenomes.RAST.CDS.3943 and Aeromonas_bestiarum_S14_bc14__testmultiplegenomes.RAST.CDS.3099 and Aeromonas_bestiarum_S14_bc14__testmultiplegenomes.RAST.CDS.3098 and Aeromonas_bestiarum_S14_bc14__testmultiplegenomes.RAST.CDS.3944

137. quinone reductase (R_rxn08976), EC 1.6.5.2, 1.6.5.3
   H+ + Nicotinamide adenine dinucleotide - reduced + 2-Demethylmenaquinone 8 => Nicotinamide adenine dinucleotide + 2-Demethylmenaquinol 8  (cytosol)
   Genes: Aeromonas_bestiarum_S14_bc14__testmultiplegenomes.RAST.CDS.322 or Aeromonas_bestiarum_S14_bc14__testmultiplegenomes.RAST.CDS.3241

138. protoporphyrinogen oxidase anaerobic (R_rxn09180), EC 1.3.3.4
   3 Fumarate + Protoporphyrinogen IX <=> Protoporphyrin + 3 Succinate  (cytosol)
   Genes: Aeromonas_bestiarum_S14_bc14__testmultiplegenomes.RAST.CDS.462

139. Glycerophosphodiester phosphodiesterase Glycerophosphoserine (R_rxn08668), EC 3.1.4.46
   H2O + Glycerophosphoserine <=> H+ + L-Serine + Glycerol 3-phosphate  (cytosol)
   Genes: Aeromonas_bestiarum_S14_bc14__testmultiplegenomes.RAST.CDS.3938

140. Lysophospholipase L1 2 acylglycerophosphotidate n C14 0 periplasm (R_rxn08797), EC 3.1.1.5
   H2O + 1-tetradecanoyl-sn-glycerol 3-phosphate <=> H+ + Glycerol 3-phosphate + Tetradecanoate (n-C14:0)  (cytosol)
   Genes: Aeromonas_bestiarum_S14_bc14__testmultiplegenomes.RAST.CDS.3395 or Aeromonas_bestiarum_S14_bc14__testmultiplegenomes.RAST.CDS.609

141. Lysophospholipase L2 2 acylglycerophosphotidate n C14 0 (R_rxn08818), EC 3.1.1.5
   H2O + 2-tetradecanoyl-sn-glycerol 3-phosphate <=> 2 H+ + Glycerol 3-phosphate + Tetradecanoate (n-C14:0)  (cytosol)
   Genes: Aeromonas_bestiarum_S14_bc14__testmultiplegenomes.RAST.CDS.3395 or Aeromonas_bestiarum_S14_bc14__testmultiplegenomes.RAST.CDS.609

142. Lysophospholipase L2 2 acylglycerophosphotidate n C16 0 (R_rxn08820), EC 3.1.1.5
   H2O + 2-hexadecanoyl-sn-glycerol 3-phosphate <=> 2 H+ + Glycerol 3-phosphate + Hexadecanoate (n-C16:0)  (cytosol)
   Genes: Aeromonas_bestiarum_S14_bc14__testmultiplegenomes.RAST.CDS.3395 or Aeromonas_bestiarum_S14_bc14__testmultiplegenomes.RAST.CDS.609

143. Lysophospholipase L2 2 acylglycerophosphotidate n C16 1 (R_rxn08821), EC 3.1.1.5
   H2O + 2-hexadec-9-enoyl-sn-glycerol 3-phosphate <=> 2 H+ + Glycerol 3-phosphate + Hexadecenoate (n-C16:1)  (cytosol)
   Genes: Aeromonas_bestiarum_S14_bc14__testmultiplegenomes.RAST.CDS.3395 or Aeromonas_bestiarum_S14_bc14__testmultiplegenomes.RAST.CDS.609

144. Lysophospholipase L2 2 acylglycerophosphotidate n C18 0 (R_rxn08822), EC 3.1.1.5
   H2O + 2-octadecanoyl-sn-glycerol 3-phosphate <=> 2 H+ + Glycerol 3-phosphate + Octadecanoate (n-C18:0)  (cytosol)
   Genes: Aeromonas_bestiarum_S14_bc14__testmultiplegenomes.RAST.CDS.3395 or Aeromonas_bestiarum_S14_bc14__testmultiplegenomes.RAST.CDS.609

145. Lysophospholipase L2 2 acylglycerophosphotidate n C18 1 (R_rxn08823), EC 3.1.1.5
   H2O + 2-octadec-11-enoyl-sn-glycerol 3-phosphate <=> 2 H+ + Glycerol 3-phosphate + Octadecenoate (n-C18:1)  (cytosol)
   Genes: Aeromonas_bestiarum_S14_bc14__testmultiplegenomes.RAST.CDS.3395 or Aeromonas_bestiarum_S14_bc14__testmultiplegenomes.RAST.CDS.609

146. Phosphatidylglycerol synthase n C12 0 (R_rxn09108), EC 2.7.8.5
   Glycerol 3-phosphate + CDP-1,2-didodecanoylglycerol <=> CMP + Phosphatidylglycerophosphate (didodecanoyl, n-C12:0)  (cytosol)
   Genes: Aeromonas_bestiarum_S14_bc14__testmultiplegenomes.RAST.CDS.3494

147. phosphatidylglycerol phosphate phosphatase periplasm n C14 0 (R_rxn09101), EC 3.1.3.27
   H2O + Phosphatidylglycerophosphate (didodecanoyl, n-C12:0) => H+ + Phosphate + Phosphatidylglycerol (didodecanoyl, n-C12:0)  (cytosol)
   Genes: Aeromonas_bestiarum_S14_bc14__testmultiplegenomes.RAST.CDS.4048 or Aeromonas_bestiarum_S14_bc14__testmultiplegenomes.RAST.CDS.3344

148. Phosphatidylglycerol synthase n C14 0 (R_rxn09109), EC 2.7.8.5
   Glycerol 3-phosphate + CDP-1,2-ditetradecanoylglycerol <=> CMP + Phosphatidylglycerophosphate (ditetradecanoyl, n-C14:0)  (cytosol)
   Genes: Aeromonas_bestiarum_S14_bc14__testmultiplegenomes.RAST.CDS.3494

149. phosphatidylglycerol phosphate phosphatase periplasm n C14 0 (R_rxn09102), EC 3.1.3.27
   H2O + Phosphatidylglycerophosphate (ditetradecanoyl, n-C14:0) => H+ + Phosphate + Phosphatidylglycerol (ditetradecanoyl, n-C14:0)  (cytosol)
   Genes: Aeromonas_bestiarum_S14_bc14__testmultiplegenomes.RAST.CDS.4048 or Aeromonas_bestiarum_S14_bc14__testmultiplegenomes.RAST.CDS.3344

150. Phosphatidylglycerol synthase n C14 1 (R_rxn09110), EC 2.7.8.5
   Glycerol 3-phosphate + CDP-1,2-ditetradec-7-enoylglycerol <=> CMP + Phosphatidylglycerophosphate (ditetradec-7-enoyl, n-C14:1)  (cytosol)
   Genes: Aeromonas_bestiarum_S14_bc14__testmultiplegenomes.RAST.CDS.3494

151. phosphatidylglycerol phosphate phosphatase periplasm n C14 1 (R_rxn09103), EC 3.1.3.27
   H2O + Phosphatidylglycerophosphate (ditetradec-7-enoyl, n-C14:1) => H+ + Phosphate + Phosphatidylglycerol (ditetradec-7-enoyl, n-C14:1)  (cytosol)
   Genes: Aeromonas_bestiarum_S14_bc14__testmultiplegenomes.RAST.CDS.4048 or Aeromonas_bestiarum_S14_bc14__testmultiplegenomes.RAST.CDS.3344

152. Phosphatidylglycerol synthase n C16 0 (R_rxn09111), EC 2.7.8.5
   Glycerol 3-phosphate + CDP-1,2-dihexadecanoylglycerol <=> CMP + Phosphatidylglycerophosphate (dihexadecanoyl, n-C16:0)  (cytosol)
   Genes: Aeromonas_bestiarum_S14_bc14__testmultiplegenomes.RAST.CDS.3494

153. phosphatidylglycerol phosphate phosphatase periplasm n C16 0 (R_rxn09104), EC 3.1.3.27
   H2O + Phosphatidylglycerophosphate (dihexadecanoyl, n-C16:0) => H+ + Phosphate + Phosphatidylglycerol (dihexadecanoyl, n-C16:0)  (cytosol)
   Genes: Aeromonas_bestiarum_S14_bc14__testmultiplegenomes.RAST.CDS.4048 or Aeromonas_bestiarum_S14_bc14__testmultiplegenomes.RAST.CDS.3344

154. apolipoprotein N acyltransferase phosphatidylglycerol periplasm (R_rxn08120)
   alipp + Phosphatidylglycerol (dihexadecanoyl, n-C16:0) <=> H+ + lipp + 2-Acyl-sn-glycero-3-phosphoglycerol (n-C16:0)  (cytosol)
   Genes: Aeromonas_bestiarum_S14_bc14__testmultiplegenomes.RAST.CDS.3976

155. Lysophospholipase L2 2 acylglycerophosphoglycerol n C16 0 (R_rxn08848), EC 3.1.1.5
   H2O + 2-Acyl-sn-glycero-3-phosphoglycerol (n-C16:0) <=> H+ + Hexadecanoate (n-C16:0) + Glycerophosphoglycerol  (cytosol)
   Genes: Aeromonas_bestiarum_S14_bc14__testmultiplegenomes.RAST.CDS.3395 or Aeromonas_bestiarum_S14_bc14__testmultiplegenomes.RAST.CDS.609

156. Lysophospholipase L1 2 acylglycerophosphoglycerol n C14 0 periplasm (R_rxn08811), EC 3.1.1.5
   H2O + 1-Acyl-sn-glycero-3-phosphoglycerol (n-C14:0) <=> H+ + Tetradecanoate (n-C14:0) + Glycerophosphoglycerol  (cytosol)
   Genes: Aeromonas_bestiarum_S14_bc14__testmultiplegenomes.RAST.CDS.3395 or Aeromonas_bestiarum_S14_bc14__testmultiplegenomes.RAST.CDS.609

157. Lysophospholipase L1 2 acylglycerophosphoglycerol n C14 1 periplasm (R_rxn08812), EC 3.1.1.5
   H2O + 1-Acyl-sn-glycero-3-phosphoglycerol (n-C14:1) <=> H+ + Tetradecenoate (n-C14:1) + Glycerophosphoglycerol  (cytosol)
   Genes: Aeromonas_bestiarum_S14_bc14__testmultiplegenomes.RAST.CDS.3395 or Aeromonas_bestiarum_S14_bc14__testmultiplegenomes.RAST.CDS.609

158. Lysophospholipase L1 2 acylglycerophosphoglycerol n C16 0 periplasm (R_rxn08813), EC 3.1.1.5
   H2O + 1-Acyl-sn-glycero-3-phosphoglycerol (n-C16:0) <=> H+ + Hexadecanoate (n-C16:0) + Glycerophosphoglycerol  (cytosol)
   Genes: Aeromonas_bestiarum_S14_bc14__testmultiplegenomes.RAST.CDS.3395 or Aeromonas_bestiarum_S14_bc14__testmultiplegenomes.RAST.CDS.609

159. Lysophospholipase L1 2 acylglycerophosphoglycerol n C16 1 periplasm (R_rxn08814), EC 3.1.1.5
   H2O + 1-Acyl-sn-glycero-3-phosphoglycerol (n-C16:1) <=> H+ + Hexadecenoate (n-C16:1) + Glycerophosphoglycerol  (cytosol)
   Genes: Aeromonas_bestiarum_S14_bc14__testmultiplegenomes.RAST.CDS.3395 or Aeromonas_bestiarum_S14_bc14__testmultiplegenomes.RAST.CDS.609

160. Lysophospholipase L1 2 acylglycerophosphoglycerol n C18 0 periplasm (R_rxn08815), EC 3.1.1.5
   H2O + 1-Acyl-sn-glycero-3-phosphoglycerol (n-C18:0) <=> H+ + Octadecanoate (n-C18:0) + Glycerophosphoglycerol  (cytosol)
   Genes: Aeromonas_bestiarum_S14_bc14__testmultiplegenomes.RAST.CDS.3395 or Aeromonas_bestiarum_S14_bc14__testmultiplegenomes.RAST.CDS.609

161. Lysophospholipase L1 2 acylglycerophosphoglycerol n C18 1 periplasm (R_rxn08816), EC 3.1.1.5
   H2O + 1-Acyl-sn-glycero-3-phosphoglycerol (n-C18:1) <=> H+ + Glycerophosphoglycerol + Octadecenoate (n-C18:1)  (cytosol)
   Genes: Aeromonas_bestiarum_S14_bc14__testmultiplegenomes.RAST.CDS.3395 or Aeromonas_bestiarum_S14_bc14__testmultiplegenomes.RAST.CDS.609

162. Lysophospholipase L2 2 acylglycerophosphoglycerol n C14 0 (R_rxn08846), EC 3.1.1.5
   H2O + 2-Acyl-sn-glycero-3-phosphoglycerol (n-C14:0) <=> H+ + Tetradecanoate (n-C14:0) + Glycerophosphoglycerol  (cytosol)
   Genes: Aeromonas_bestiarum_S14_bc14__testmultiplegenomes.RAST.CDS.3395 or Aeromonas_bestiarum_S14_bc14__testmultiplegenomes.RAST.CDS.609

163. Lysophospholipase L2 2 acylglycerophosphoglycerol n C16 1 (R_rxn08849), EC 3.1.1.5
   H2O + 2-Acyl-sn-glycero-3-phosphoglycerol (n-C16:1) <=> H+ + Hexadecenoate (n-C16:1) + Glycerophosphoglycerol  (cytosol)
   Genes: Aeromonas_bestiarum_S14_bc14__testmultiplegenomes.RAST.CDS.3395 or Aeromonas_bestiarum_S14_bc14__testmultiplegenomes.RAST.CDS.609

164. Lysophospholipase L2 2 acylglycerophosphoglycerol n C18 0 (R_rxn08850), EC 3.1.1.5
   H2O + 2-Acyl-sn-glycero-3-phosphoglycerol (n-C18:0) <=> H+ + Octadecanoate (n-C18:0) + Glycerophosphoglycerol  (cytosol)
   Genes: Aeromonas_bestiarum_S14_bc14__testmultiplegenomes.RAST.CDS.3395 or Aeromonas_bestiarum_S14_bc14__testmultiplegenomes.RAST.CDS.609

165. Lysophospholipase L2 2 acylglycerophosphoglycerol n C18 1 (R_rxn08851), EC 3.1.1.5
   H2O + 2-Acyl-sn-glycero-3-phosphoglycerol (n-C18:1) <=> H+ + Glycerophosphoglycerol + Octadecenoate (n-C18:1)  (cytosol)
   Genes: Aeromonas_bestiarum_S14_bc14__testmultiplegenomes.RAST.CDS.3395 or Aeromonas_bestiarum_S14_bc14__testmultiplegenomes.RAST.CDS.609

166. Lysophospholipase L2 2 acylglycerophosphoethanolamine n C18 1 (R_rxn08844), EC 3.1.1.5
   H2O + 2-Acyl-sn-glycero-3-phosphoethanolamine (n-C18:1) <=> H+ + Sn-Glycero-3-phosphoethanolamine + Octadecenoate (n-C18:1)  (cytosol)
   Genes: Aeromonas_bestiarum_S14_bc14__testmultiplegenomes.RAST.CDS.3395 or Aeromonas_bestiarum_S14_bc14__testmultiplegenomes.RAST.CDS.609

167. Lysophospholipase L1 2 acylglycerophosphoethanolamine n C14 0 periplasm (R_rxn08804), EC 3.1.1.5
   H2O + 1-Acyl-sn-glycero-3-phosphoethanolamine (n-C14:0) <=> H+ + Sn-Glycero-3-phosphoethanolamine + Tetradecanoate (n-C14:0)  (cytosol)
   Genes: Aeromonas_bestiarum_S14_bc14__testmultiplegenomes.RAST.CDS.3395 or Aeromonas_bestiarum_S14_bc14__testmultiplegenomes.RAST.CDS.609

168. Lysophospholipase L1 2 acylglycerophosphoethanolamine n C14 1 periplasm (R_rxn08805), EC 3.1.1.5
   H2O + 1-Acyl-sn-glycero-3-phosphoethanolamine (n-C14:1) <=> H+ + Sn-Glycero-3-phosphoethanolamine + Tetradecenoate (n-C14:1)  (cytosol)
   Genes: Aeromonas_bestiarum_S14_bc14__testmultiplegenomes.RAST.CDS.3395 or Aeromonas_bestiarum_S14_bc14__testmultiplegenomes.RAST.CDS.609

169. Lysophospholipase L1 2 acylglycerophosphoethanolamine n C16 0 periplasm (R_rxn08806), EC 3.1.1.5
   H2O + 1-Acyl-sn-glycero-3-phosphoethanolamine (n-C16:0) <=> H+ + Hexadecanoate (n-C16:0) + Sn-Glycero-3-phosphoethanolamine  (cytosol)
   Genes: Aeromonas_bestiarum_S14_bc14__testmultiplegenomes.RAST.CDS.3395 or Aeromonas_bestiarum_S14_bc14__testmultiplegenomes.RAST.CDS.609

170. Lysophospholipase L1 2 acylglycerophosphoethanolamine n C16 1 periplasm (R_rxn08807), EC 3.1.1.5
   H2O + 1-Acyl-sn-glycero-3-phosphoethanolamine (n-C16:1) <=> H+ + Sn-Glycero-3-phosphoethanolamine + Hexadecenoate (n-C16:1)  (cytosol)
   Genes: Aeromonas_bestiarum_S14_bc14__testmultiplegenomes.RAST.CDS.3395 or Aeromonas_bestiarum_S14_bc14__testmultiplegenomes.RAST.CDS.609

171. Lysophospholipase L2 2 acylglycerophosphoethanolamine n C14 0 (R_rxn08839), EC 3.1.1.5
   H2O + 2-Acyl-sn-glycero-3-phosphoethanolamine (n-C14:0) <=> H+ + Sn-Glycero-3-phosphoethanolamine + Tetradecanoate (n-C14:0)  (cytosol)
   Genes: Aeromonas_bestiarum_S14_bc14__testmultiplegenomes.RAST.CDS.3395 or Aeromonas_bestiarum_S14_bc14__testmultiplegenomes.RAST.CDS.609

172. Lysophospholipase L2 2 acylglycerophosphoethanolamine n C16 0 (R_rxn08841), EC 3.1.1.5
   H2O + 2-Acyl-sn-glycero-3-phosphoethanolamine (n-C16:0) <=> H+ + Hexadecanoate (n-C16:0) + Sn-Glycero-3-phosphoethanolamine  (cytosol)
   Genes: Aeromonas_bestiarum_S14_bc14__testmultiplegenomes.RAST.CDS.3395 or Aeromonas_bestiarum_S14_bc14__testmultiplegenomes.RAST.CDS.609

173. Lysophospholipase L2 2 acylglycerophosphoethanolamine n C16 1 (R_rxn08842), EC 3.1.1.5
   H2O + 2-Acyl-sn-glycero-3-phosphoethanolamine (n-C16:1) <=> H+ + Sn-Glycero-3-phosphoethanolamine + Hexadecenoate (n-C16:1)  (cytosol)
   Genes: Aeromonas_bestiarum_S14_bc14__testmultiplegenomes.RAST.CDS.3395 or Aeromonas_bestiarum_S14_bc14__testmultiplegenomes.RAST.CDS.609

174. Lysophospholipase L2 2 acylglycerophosphoethanolamine n C18 0 (R_rxn08843), EC 3.1.1.5
   H2O + 2-Acyl-sn-glycero-3-phosphoethanolamine (n-C18:0) <=> H+ + Sn-Glycero-3-phosphoethanolamine + Octadecanoate (n-C18:0)  (cytosol)
   Genes: Aeromonas_bestiarum_S14_bc14__testmultiplegenomes.RAST.CDS.3395 or Aeromonas_bestiarum_S14_bc14__testmultiplegenomes.RAST.CDS.609

175. Phospholipase A1 phosphatidate n C18 0 periplasm (R_rxn09128), EC 3.1.1.32
   H+ + Octadecanoate (n-C18:0) + 2-octadecanoyl-sn-glycerol 3-phosphate => H2O + 1,2-dioctadecanoyl-sn-glycerol 3-phosphate  (cytosol)
   Genes: unknown gene

176. CDP diacylglycerol synthetase n C18 0 (R_rxn08311), EC 2.7.7.41
   CTP + 1,2-dioctadecanoyl-sn-glycerol 3-phosphate => H+ + Diphosphate + CDP-1,2-dioctadecanoylglycerol  (cytosol)
   Genes: Aeromonas_bestiarum_S14_bc14__testmultiplegenomes.RAST.CDS.1763

177. Phosphatidylglycerol synthase n C18 0 (R_rxn09113), EC 2.7.8.5
   Glycerol 3-phosphate + CDP-1,2-dioctadecanoylglycerol <=> CMP + Phosphatidylglycerophosphate (dioctadecanoyl, n-C18:0)  (cytosol)
   Genes: Aeromonas_bestiarum_S14_bc14__testmultiplegenomes.RAST.CDS.3494

178. phosphatidylglycerol phosphate phosphatase periplasm n C18 0 (R_rxn09106), EC 3.1.3.27
   H2O + Phosphatidylglycerophosphate (dioctadecanoyl, n-C18:0) => H+ + Phosphate + Phosphatidylglycerol (dioctadecanoyl, n-C18:0)  (cytosol)
   Genes: Aeromonas_bestiarum_S14_bc14__testmultiplegenomes.RAST.CDS.4048 or Aeromonas_bestiarum_S14_bc14__testmultiplegenomes.RAST.CDS.3344

179. stearoyl cardiolipin synthase (R_rxn10336)
   2 Phosphatidylglycerol (dioctadecanoyl, n-C18:0) => Glycerol + Cardiolipin (tetraoctadecanoyl, n-C18:0)  (cytosol)
   Genes: unknown gene

180. Phosphatidylserine syntase n C18 0 (R_rxn09210), EC 2.7.8.8
   L-Serine + CDP-1,2-dioctadecanoylglycerol => 2 H+ + CMP + Phosphatidylserine (dioctadecanoyl, n-C18:0)  (cytosol)
   Genes: Aeromonas_bestiarum_S14_bc14__testmultiplegenomes.RAST.CDS.782

181. Phosphatidylserine decarboxylase n C18 0 (R_rxn09202), EC 4.1.1.65
   2 H+ + Phosphatidylserine (dioctadecanoyl, n-C18:0) => CO2 + Phosphatidylethanolamine (dioctadecanoyl, n-C18:0)  (cytosol)
   Genes: Aeromonas_bestiarum_S14_bc14__testmultiplegenomes.RAST.CDS.334 or Aeromonas_bestiarum_S14_bc14__testmultiplegenomes.RAST.CDS.4181

182. fatty acid CoA ligase hexadecenoate peroxisomal (R_rxn09450)
   ATP + Coenzyme A + Hexadecenoate (n-C16:1) => Diphosphate + AMP + Hexadecenoyl-CoA (n-C16:1CoA)  (cytosol)
   Genes: Aeromonas_bestiarum_S14_bc14__testmultiplegenomes.RAST.CDS.1253 or Aeromonas_bestiarum_S14_bc14__testmultiplegenomes.RAST.CDS.3949 or Aeromonas_bestiarum_S14_bc14__testmultiplegenomes.RAST.CDS.1473 or Aeromonas_bestiarum_S14_bc14__testmultiplegenomes.RAST.CDS.3133 or Aeromonas_bestiarum_S14_bc14__testmultiplegenomes.RAST.CDS.2791

183. fatty acid CoA ligase octadecenoate (R_rxn09448)
   ATP + Coenzyme A + Octadecenoate (n-C18:1) => Diphosphate + AMP + Octadecenoyl-CoA (n-C18:1CoA)  (cytosol)
   Genes: Aeromonas_bestiarum_S14_bc14__testmultiplegenomes.RAST.CDS.3949 or Aeromonas_bestiarum_S14_bc14__testmultiplegenomes.RAST.CDS.1253 or Aeromonas_bestiarum_S14_bc14__testmultiplegenomes.RAST.CDS.2791 or Aeromonas_bestiarum_S14_bc14__testmultiplegenomes.RAST.CDS.3133 or Aeromonas_bestiarum_S14_bc14__testmultiplegenomes.RAST.CDS.1473

184. apolipoprotein N acyltransferase phosphatidylethanolamine periplasm (R_rxn08119)
   alipp + Phosphatidylethanolamine (dihexadecanoyl, n-C16:0) <=> H+ + 2-Acyl-sn-glycero-3-phosphoethanolamine (n-C16:0) + lipp  (cytosol)
   Genes: Aeromonas_bestiarum_S14_bc14__testmultiplegenomes.RAST.CDS.3976

185. Phosphatidylglycerol synthase n C16 1 (R_rxn09112), EC 2.7.8.5
   Glycerol 3-phosphate + CDP-1,2-dihexadec-9-enoylglycerol <=> CMP + Phosphatidylglycerophosphate (dihexadec-9-enoyl, n-C16:1)  (cytosol)
   Genes: Aeromonas_bestiarum_S14_bc14__testmultiplegenomes.RAST.CDS.3494

186. phosphatidylglycerol phosphate phosphatase periplasm n C16 1 (R_rxn09105), EC 3.1.3.27
   H2O + Phosphatidylglycerophosphate (dihexadec-9-enoyl, n-C16:1) => H+ + Phosphate + Phosphatidylglycerol (dihexadec-9-enoyl, n-C16:1)  (cytosol)
   Genes: Aeromonas_bestiarum_S14_bc14__testmultiplegenomes.RAST.CDS.4048 or Aeromonas_bestiarum_S14_bc14__testmultiplegenomes.RAST.CDS.3344

187. glycerol 3 phosphate acyl coa acyltransferase 16 0 (R_rxn10202), EC 2.3.1.15
   H+ + Glycerol 3-phosphate + Palmitoyl-CoA (n-C16:0CoA) => Coenzyme A + 1-hexadecanoyl-sn-glycerol 3-phosphate  (cytosol)
   Genes: Aeromonas_bestiarum_S14_bc14__testmultiplegenomes.RAST.CDS.681

188. myristoyl glycerol 3 phosphate O acyltransferase (R_rxn10203), EC 2.3.1.15
   Glycerol 3-phosphate + Tetradecanoyl-CoA (n-C14:0CoA) => Coenzyme A + 1-tetradecanoyl-sn-glycerol 3-phosphate  (cytosol)
   Genes: Aeromonas_bestiarum_S14_bc14__testmultiplegenomes.RAST.CDS.681

189. isoheptadecanoyl CDPdiacylglycerol sn glycerol 3 phosphate 3 phosphatidyltransferase (R_rxn10259), EC 2.7.8.5
   Glycerol 3-phosphate + cdpdihpdecg <=> CMP + pgpi17  (cytosol)
   Genes: Aeromonas_bestiarum_S14_bc14__testmultiplegenomes.RAST.CDS.3494

190. isoheptadecanoyl Phosphatidylglycerophosphate phosphohydrolase (R_rxn10265), EC 3.1.3.27
   H2O + pgpi17 => H+ + Phosphate + pgi17  (cytosol)
   Genes: Aeromonas_bestiarum_S14_bc14__testmultiplegenomes.RAST.CDS.4048 or Aeromonas_bestiarum_S14_bc14__testmultiplegenomes.RAST.CDS.3344

191. anteisoheptadecanoyl CDPdiacylglycerol sn glycerol 3 phosphate 3 phosphatidyltransferase (R_rxn10260), EC 2.7.8.5
   Glycerol 3-phosphate + cdpdaihpdecg <=> CMP + pgpai17  (cytosol)
   Genes: Aeromonas_bestiarum_S14_bc14__testmultiplegenomes.RAST.CDS.3494

192. anteisoheptadecanoyl Phosphatidylglycerophosphate phosphohydrolase (R_rxn10266), EC 3.1.3.27
   H2O + pgpai17 => H+ + Phosphate + pgai17  (cytosol)
   Genes: Aeromonas_bestiarum_S14_bc14__testmultiplegenomes.RAST.CDS.4048 or Aeromonas_bestiarum_S14_bc14__testmultiplegenomes.RAST.CDS.3344

193. isotetradecanoyl CDPdiacylglycerol sn glycerol 3 phosphate 3 phosphatidyltransferase (R_rxn10261), EC 2.7.8.5
   Glycerol 3-phosphate + cdpditdecg <=> CMP + pgpi14  (cytosol)
   Genes: Aeromonas_bestiarum_S14_bc14__testmultiplegenomes.RAST.CDS.3494

194. isotetradecanoyl Phosphatidylglycerophosphate phosphohydrolase (R_rxn10267), EC 3.1.3.27
   H2O + pgpi14 => H+ + Phosphate + pgi14  (cytosol)
   Genes: Aeromonas_bestiarum_S14_bc14__testmultiplegenomes.RAST.CDS.4048 or Aeromonas_bestiarum_S14_bc14__testmultiplegenomes.RAST.CDS.3344

195. isopentadecanoyl CDPdiacylglycerol sn glycerol 3 phosphate 3 phosphatidyltransferase (R_rxn10262), EC 2.7.8.5
   Glycerol 3-phosphate + cdpdipdecg <=> CMP + pgpi15  (cytosol)
   Genes: Aeromonas_bestiarum_S14_bc14__testmultiplegenomes.RAST.CDS.3494

196. isopentadecanoyl Phosphatidylglycerophosphate phosphohydrolase (R_rxn10268), EC 3.1.3.27
   H2O + pgpi15 => H+ + Phosphate + pgi15  (cytosol)
   Genes: Aeromonas_bestiarum_S14_bc14__testmultiplegenomes.RAST.CDS.4048 or Aeromonas_bestiarum_S14_bc14__testmultiplegenomes.RAST.CDS.3344

197. anteisopentadecanoyl CDPdiacylglycerol sn glycerol 3 phosphate 3 phosphatidyltransferase (R_rxn10263), EC 2.7.8.5
   Glycerol 3-phosphate + cdpdaipdecg <=> CMP + pgpai15  (cytosol)
   Genes: Aeromonas_bestiarum_S14_bc14__testmultiplegenomes.RAST.CDS.3494

198. anteisopentadecanoyl Phosphatidylglycerophosphate phosphohydrolase (R_rxn10269), EC 3.1.3.27
   H2O + pgpai15 => H+ + Phosphate + pgai15  (cytosol)
   Genes: Aeromonas_bestiarum_S14_bc14__testmultiplegenomes.RAST.CDS.4048 or Aeromonas_bestiarum_S14_bc14__testmultiplegenomes.RAST.CDS.3344

199. isohexadecanoyl CDPdiacylglycerol sn glycerol 3 phosphate 3 phosphatidyltransferase (R_rxn10264), EC 2.7.8.5
   Glycerol 3-phosphate + cdpdihdecg <=> CMP + pgpi16  (cytosol)
   Genes: Aeromonas_bestiarum_S14_bc14__testmultiplegenomes.RAST.CDS.3494

200. isohexadecanoyl Phosphatidylglycerophosphate phosphohydrolase (R_rxn10270), EC 3.1.3.27
   H2O + pgpi16 => H+ + Phosphate + pgi16  (cytosol)
   Genes: Aeromonas_bestiarum_S14_bc14__testmultiplegenomes.RAST.CDS.4048 or Aeromonas_bestiarum_S14_bc14__testmultiplegenomes.RAST.CDS.3344

201. Phosphatidylserine syntase n C12 0 (R_rxn09205), EC 2.7.8.8
   L-Serine + CDP-1,2-didodecanoylglycerol => 2 H+ + CMP + Phosphatidylserine (didodecanoyl, n-C12:0)  (cytosol)
   Genes: Aeromonas_bestiarum_S14_bc14__testmultiplegenomes.RAST.CDS.782

202. Phosphatidylserine decarboxylase n C12 0 (R_rxn09197), EC 4.1.1.65
   2 H+ + Phosphatidylserine (didodecanoyl, n-C12:0) => CO2 + Phosphatidylethanolamine (didodecanoyl, n-C12:0)  (cytosol)
   Genes: Aeromonas_bestiarum_S14_bc14__testmultiplegenomes.RAST.CDS.4181 or Aeromonas_bestiarum_S14_bc14__testmultiplegenomes.RAST.CDS.334

203. Phosphatidylserine syntase n C14 0 (R_rxn09206), EC 2.7.8.8
   L-Serine + CDP-1,2-ditetradecanoylglycerol => 2 H+ + CMP + Phosphatidylserine (ditetradecanoyl, n-C14:0)  (cytosol)
   Genes: Aeromonas_bestiarum_S14_bc14__testmultiplegenomes.RAST.CDS.782

204. Phosphatidylserine decarboxylase n C14 0 (R_rxn09198), EC 4.1.1.65
   2 H+ + Phosphatidylserine (ditetradecanoyl, n-C14:0) => CO2 + Phosphatidylethanolamine (ditetradecanoyl, n-C14:0)  (cytosol)
   Genes: Aeromonas_bestiarum_S14_bc14__testmultiplegenomes.RAST.CDS.4181 or Aeromonas_bestiarum_S14_bc14__testmultiplegenomes.RAST.CDS.334

205. Phosphatidylserine syntase n C14 1 (R_rxn09207), EC 2.7.8.8
   L-Serine + CDP-1,2-ditetradec-7-enoylglycerol => 2 H+ + CMP + Phosphatidylserine (ditetradec-7-enoyl, n-C14:1)  (cytosol)
   Genes: Aeromonas_bestiarum_S14_bc14__testmultiplegenomes.RAST.CDS.782

206. Phosphatidylserine decarboxylase n C14 1 (R_rxn09199), EC 4.1.1.65
   2 H+ + Phosphatidylserine (ditetradec-7-enoyl, n-C14:1) => CO2 + Phosphatidylethanolamine (ditetradec-7-enoyl, n-C14:1)  (cytosol)
   Genes: Aeromonas_bestiarum_S14_bc14__testmultiplegenomes.RAST.CDS.334 or Aeromonas_bestiarum_S14_bc14__testmultiplegenomes.RAST.CDS.4181

207. Phosphatidylserine syntase n C16 0 (R_rxn09208), EC 2.7.8.8
   L-Serine + CDP-1,2-dihexadecanoylglycerol => 2 H+ + CMP + Phosphatidylserine (dihexadecanoyl, n-C16:0)  (cytosol)
   Genes: Aeromonas_bestiarum_S14_bc14__testmultiplegenomes.RAST.CDS.782

208. Phosphatidylserine decarboxylase n C16 0 (R_rxn09200), EC 4.1.1.65
   2 H+ + Phosphatidylserine (dihexadecanoyl, n-C16:0) => CO2 + Phosphatidylethanolamine (dihexadecanoyl, n-C16:0)  (cytosol)
   Genes: Aeromonas_bestiarum_S14_bc14__testmultiplegenomes.RAST.CDS.334 or Aeromonas_bestiarum_S14_bc14__testmultiplegenomes.RAST.CDS.4181

209. Phosphatidylserine syntase n C16 1 (R_rxn09209), EC 2.7.8.8
   L-Serine + CDP-1,2-dihexadec-9-enoylglycerol => 2 H+ + CMP + Phosphatidylserine (dihexadec-9-enoyl, n-C16:1)  (cytosol)
   Genes: Aeromonas_bestiarum_S14_bc14__testmultiplegenomes.RAST.CDS.782

210. Phosphatidylserine decarboxylase n C16 1 (R_rxn09201), EC 4.1.1.65
   2 H+ + Phosphatidylserine (dihexadec-9-enoyl, n-C16:1) => CO2 + Phosphatidylethanolamine (dihexadec-9enoyl, n-C16:1)  (cytosol)
   Genes: Aeromonas_bestiarum_S14_bc14__testmultiplegenomes.RAST.CDS.4181 or Aeromonas_bestiarum_S14_bc14__testmultiplegenomes.RAST.CDS.334

211. isoheptadecanoyl CDPdiacylglycerol serine O phosphatidyltransferase (R_rxn10226), EC 2.7.8.8
   L-Serine + cdpdihpdecg => 2 H+ + CMP + psi17  (cytosol)
   Genes: Aeromonas_bestiarum_S14_bc14__testmultiplegenomes.RAST.CDS.782

212. isoheptadecanoyl phosphatidylserine decarboxylase (R_rxn10232), EC 4.1.1.65
   2 H+ + psi17 => CO2 + pei17  (cytosol)
   Genes: Aeromonas_bestiarum_S14_bc14__testmultiplegenomes.RAST.CDS.334 or Aeromonas_bestiarum_S14_bc14__testmultiplegenomes.RAST.CDS.4181

213. anteisoheptadecanoyl CDPdiacylglycerol serine O phosphatidyltransferase (R_rxn10227), EC 2.7.8.8
   L-Serine + cdpdaihpdecg => 2 H+ + CMP + psai17  (cytosol)
   Genes: Aeromonas_bestiarum_S14_bc14__testmultiplegenomes.RAST.CDS.782